Organism: Microbacterium saperdae. Proteins placed by automatic annotation (unreviewed entries).

Sub-pathway: 5-phospho-alpha-D-ribose 1-diphosphate from D-ribose 5-phosphate (route I)
Step 1 of 1: ribose-phosphate diphosphokinase (EC 2.7.6.1). Genes: prs (FB560_0901, A0A543BKE6)
  D-ribose 5-phosphate + ATP = 5-phospho-alpha-D-ribose 1-diphosphate + AMP + H(+) [RHEA:15609]

Pathway: 5-phospho-alpha-D-ribose 1-diphosphate biosynthesis (metabolic intermediate biosynthesis) in Microbacterium saperdae.
